Pathway: Fatty acid degradation - Pseudomonadaceae bacterium T75
KEGG pathway pbau00071
Organism: Pseudomonadaceae bacterium T75 (Prokaryotes > Bacteria > other Gammaproteobacteria > unclassified Pseudomonadaceae)
The steps and any description are KEGG's general ones. This genome's genes are matched to them by orthology.
Class: Metabolism > Lipid metabolism

beta-Oxidation (module M00087, complete in this genome):
Step 1: Palmitoyl-CoA => trans-Hexadec-2-enoyl-CoA. Palmitoyl-CoA + FAD <=> trans-Hexadec-2-enoyl-CoA + FADH2 (R01279, EC 1.3.8.7, 1.3.99.-). Catalysed by acyl-CoA dehydrogenase: OS670_02325, OS670_05770, OS670_09495; acyl-CoA dehydrogenase: OS670_05105.
Step 2: trans-Hexadec-2-enoyl-CoA <=> (S)-3-Hydroxyhexadecanoyl-CoA. (S)-3-Hydroxyhexadecanoyl-CoA <=> trans-Hexadec-2-enoyl-CoA + H2O (R04738, EC 4.2.1.17). Catalysed by 3-hydroxyacyl-CoA dehydrogenase / enoyl-CoA hydratase / 3-hydroxybutyryl-CoA epimerase / enoyl-CoA isomerase: fadB (OS670_05625).
Step 3: (S)-3-Hydroxyhexadecanoyl-CoA <=> 3-Oxopalmitoyl-CoA. (S)-3-Hydroxyhexadecanoyl-CoA + NAD+ <=> 3-Oxopalmitoyl-CoA + NADH + H+ (R04737, EC 1.1.1.35). Catalysed by 3-hydroxyacyl-CoA dehydrogenase / enoyl-CoA hydratase / 3-hydroxybutyryl-CoA epimerase / enoyl-CoA isomerase: fadB; 3-hydroxyacyl-CoA dehydrogenase: OS670_13460.
Step 4: 3-Oxopalmitoyl-CoA <=> Tetradecanoyl-CoA + Acetyl-CoA. Tetradecanoyl-CoA + Acetyl-CoA <=> CoA + 3-Oxopalmitoyl-CoA (R03991, EC 2.3.1.16). Catalysed by acetyl-CoA acyltransferase: fadA (OS670_05620), OS670_05835.
Step 5: Tetradecanoyl-CoA => trans-Tetradec-2-enoyl-CoA. Tetradecanoyl-CoA + FAD <=> trans-Tetradec-2-enoyl-CoA + FADH2 (R03990, EC 1.3.8.7, 1.3.99.-). Catalysed by acyl-CoA dehydrogenase: OS670_02325, OS670_05770, OS670_09495; acyl-CoA dehydrogenase: OS670_05105.
Step 6: trans-Tetradec-2-enoyl-CoA <=> (S)-3-Hydroxytetradecanoyl-CoA. (S)-3-Hydroxytetradecanoyl-CoA <=> trans-Tetradec-2-enoyl-CoA + H2O (R04740, EC 4.2.1.17). Catalysed by 3-hydroxyacyl-CoA dehydrogenase / enoyl-CoA hydratase / 3-hydroxybutyryl-CoA epimerase / enoyl-CoA isomerase: fadB.
Step 7: (S)-3-Hydroxytetradecanoyl-CoA <=> 3-Oxotetradecanoyl-CoA. (S)-3-Hydroxytetradecanoyl-CoA + NAD+ <=> 3-Oxotetradecanoyl-CoA + NADH (R04739, EC 1.1.1.35). Catalysed by 3-hydroxyacyl-CoA dehydrogenase / enoyl-CoA hydratase / 3-hydroxybutyryl-CoA epimerase / enoyl-CoA isomerase: fadB; 3-hydroxyacyl-CoA dehydrogenase: OS670_13460.
Step 8: 3-Oxotetradecanoyl-CoA <=> Lauroyl-CoA + Acetyl-CoA. Lauroyl-CoA + Acetyl-CoA <=> CoA + 3-Oxotetradecanoyl-CoA (R03858, EC 2.3.1.16). Catalysed by acetyl-CoA acyltransferase: fadA, OS670_05835.
Step 9: Lauroyl-CoA => 2-trans-Dodecenoyl-CoA. Lauroyl-CoA + FAD <=> 2-trans-Dodecenoyl-CoA + FADH2 (R03857, EC 1.3.8.7, 1.3.99.-). Catalysed by acyl-CoA dehydrogenase: OS670_02325, OS670_05770, OS670_09495; acyl-CoA dehydrogenase: OS670_05105.
Step 10: 2-trans-Dodecenoyl-CoA <=> (S)-3-Hydroxydodecanoyl-CoA. (S)-3-Hydroxydodecanoyl-CoA <=> 2-trans-Dodecenoyl-CoA + H2O (R04170, EC 4.2.1.17). Catalysed by 3-hydroxyacyl-CoA dehydrogenase / enoyl-CoA hydratase / 3-hydroxybutyryl-CoA epimerase / enoyl-CoA isomerase: fadB.
Step 11: (S)-3-Hydroxydodecanoyl-CoA <=> 3-Oxododecanoyl-CoA. (S)-3-Hydroxydodecanoyl-CoA + NAD+ <=> 3-Oxododecanoyl-CoA + NADH + H+ (R04741, EC 1.1.1.35). Catalysed by 3-hydroxyacyl-CoA dehydrogenase / enoyl-CoA hydratase / 3-hydroxybutyryl-CoA epimerase / enoyl-CoA isomerase: fadB; 3-hydroxyacyl-CoA dehydrogenase: OS670_13460.
Step 12: 3-Oxododecanoyl-CoA <=> Decanoyl-CoA + Acetyl-CoA. Decanoyl-CoA + Acetyl-CoA <=> CoA + 3-Oxododecanoyl-CoA (R04742, EC 2.3.1.16). Catalysed by acetyl-CoA acyltransferase: fadA, OS670_05835.
Step 13: Decanoyl-CoA => trans-Dec-2-enoyl-CoA. Decanoyl-CoA + FAD <=> trans-Dec-2-enoyl-CoA + FADH2 (R04754, EC 1.3.8.7, 1.3.99.-). Catalysed by acyl-CoA dehydrogenase: OS670_02325, OS670_05770, OS670_09495; acyl-CoA dehydrogenase: OS670_05105.
Step 14: trans-Dec-2-enoyl-CoA <=> (S)-Hydroxydecanoyl-CoA. (S)-Hydroxydecanoyl-CoA <=> trans-Dec-2-enoyl-CoA + H2O (R04744, EC 4.2.1.17). Catalysed by 3-hydroxyacyl-CoA dehydrogenase / enoyl-CoA hydratase / 3-hydroxybutyryl-CoA epimerase / enoyl-CoA isomerase: fadB.
Step 15: (S)-Hydroxydecanoyl-CoA <=> 3-Oxodecanoyl-CoA. (S)-Hydroxydecanoyl-CoA + NAD+ <=> 3-Oxodecanoyl-CoA + NADH + H+ (R04743, EC 1.1.1.35). Catalysed by 3-hydroxyacyl-CoA dehydrogenase: OS670_13460.
Step 16: 3-Oxodecanoyl-CoA <=> Octanoyl-CoA + Acetyl-CoA. Octanoyl-CoA + Acetyl-CoA <=> CoA + 3-Oxodecanoyl-CoA (R03778, EC 2.3.1.16). Catalysed by acetyl-CoA acyltransferase: fadA, OS670_05835.
Step 17: Octanoyl-CoA => trans-Oct-2-enoyl-CoA. Octanoyl-CoA + FAD <=> trans-Oct-2-enoyl-CoA + FADH2 (R03777, EC 1.3.8.7, 1.3.99.-). Catalysed by acyl-CoA dehydrogenase: OS670_02325, OS670_05770, OS670_09495; acyl-CoA dehydrogenase: OS670_05105.
Step 18: trans-Oct-2-enoyl-CoA <=> (S)-3-Hydroxyoctanoyl-CoA. (S)-3-Hydroxyoctanoyl-CoA <=> trans-Oct-2-enoyl-CoA + H2O (R04746, EC 4.2.1.17). Catalysed by 3-hydroxyacyl-CoA dehydrogenase / enoyl-CoA hydratase / 3-hydroxybutyryl-CoA epimerase / enoyl-CoA isomerase: fadB.
Step 19: (S)-3-Hydroxyoctanoyl-CoA <=> 3-Oxooctanoyl-CoA. (S)-3-Hydroxyoctanoyl-CoA + NAD+ <=> 3-Oxooctanoyl-CoA + NADH + H+ (R04745, EC 1.1.1.35). Catalysed by 3-hydroxyacyl-CoA dehydrogenase / enoyl-CoA hydratase / 3-hydroxybutyryl-CoA epimerase / enoyl-CoA isomerase: fadB; 3-hydroxyacyl-CoA dehydrogenase: OS670_13460.
Step 20: 3-Oxooctanoyl-CoA <=> Hexanoyl-CoA + Acetyl-CoA. Hexanoyl-CoA + Acetyl-CoA <=> CoA + 3-Oxooctanoyl-CoA (R04747, EC 2.3.1.16). Catalysed by acetyl-CoA acyltransferase: fadA, OS670_05835.
Step 21: Hexanoyl-CoA => trans-Hex-2-enoyl-CoA. Hexanoyl-CoA + FAD <=> trans-Hex-2-enoyl-CoA + FADH2 (R04751, EC 1.3.8.1, 1.3.8.7, 1.3.99.-). Catalysed by butyryl-CoA dehydrogenase: OS670_03055; acyl-CoA dehydrogenase: OS670_02325, OS670_05770, OS670_09495; acyl-CoA dehydrogenase: OS670_05105.
Step 22: trans-Hex-2-enoyl-CoA <=> (S)-Hydroxyhexanoyl-CoA. (S)-Hydroxyhexanoyl-CoA <=> trans-Hex-2-enoyl-CoA + H2O (R04749, EC 4.2.1.17). Catalysed by 3-hydroxyacyl-CoA dehydrogenase / enoyl-CoA hydratase / 3-hydroxybutyryl-CoA epimerase / enoyl-CoA isomerase: fadB.
Step 23: (S)-Hydroxyhexanoyl-CoA <=> 3-Oxohexanoyl-CoA. (S)-Hydroxyhexanoyl-CoA + NAD+ <=> 3-Oxohexanoyl-CoA + NADH + H+ (R04748, EC 1.1.1.35). Catalysed by 3-hydroxyacyl-CoA dehydrogenase / enoyl-CoA hydratase / 3-hydroxybutyryl-CoA epimerase / enoyl-CoA isomerase: fadB; 3-hydroxyacyl-CoA dehydrogenase: OS670_13460.
Step 24: 3-Oxohexanoyl-CoA <=> Butanoyl-CoA + Acetyl-CoA. Acetyl-CoA + Butanoyl-CoA <=> CoA + 3-Oxohexanoyl-CoA (R01177, EC 2.3.1.16, 2.3.1.9). Catalysed by acetyl-CoA C-acetyltransferase: OS670_03060, OS670_12880; acetyl-CoA acyltransferase: fadA, OS670_05835.
Step 25: Butanoyl-CoA => Crotonoyl-CoA. Butanoyl-CoA + FAD <=> FADH2 + Crotonoyl-CoA (R01175, EC 1.3.8.1, 1.3.8.7, 1.3.99.-). Catalysed by butyryl-CoA dehydrogenase: OS670_03055; acyl-CoA dehydrogenase: OS670_02325, OS670_05770, OS670_09495; acyl-CoA dehydrogenase: OS670_05105.
Step 26: Crotonoyl-CoA <=> (S)-3-Hydroxybutanoyl-CoA. (S)-3-Hydroxybutanoyl-CoA <=> Crotonoyl-CoA + H2O (R03026, EC 4.2.1.17). Catalysed by 3-hydroxyacyl-CoA dehydrogenase / enoyl-CoA hydratase / 3-hydroxybutyryl-CoA epimerase / enoyl-CoA isomerase: fadB.
Step 27: (S)-3-Hydroxybutanoyl-CoA <=> Acetoacetyl-CoA. (S)-3-Hydroxybutanoyl-CoA + NAD+ <=> Acetoacetyl-CoA + NADH + H+ (R01975, EC 1.1.1.35). Catalysed by 3-hydroxyacyl-CoA dehydrogenase / enoyl-CoA hydratase / 3-hydroxybutyryl-CoA epimerase / enoyl-CoA isomerase: fadB; 3-hydroxyacyl-CoA dehydrogenase: OS670_13460.
Step 28: Acetoacetyl-CoA <=> Acetyl-CoA. 2 Acetyl-CoA <=> CoA + Acetoacetyl-CoA (R00238, EC 2.3.1.16, 2.3.1.9). Catalysed by acetyl-CoA C-acetyltransferase: OS670_03060, OS670_12880; acetyl-CoA acyltransferase: fadA, OS670_05835.

Further reactions:
- Hexadecanoic acid <=> Palmitoyl-CoA. ATP + Hexadecanoic acid + CoA <=> AMP + Palmitoyl-CoA + Diphosphate (R01280, EC 6.2.1.3). Catalysed by long-chain-fatty-acid---CoA ligase: fadD1 (OS670_07325), fadD2 (OS670_07330).
- (S)-3-Hydroxybutanoyl-CoA <=> (R)-3-Hydroxybutanoyl-CoA (R03276, EC 5.1.2.3). Catalysed by 3-hydroxyacyl-CoA dehydrogenase / enoyl-CoA hydratase / 3-hydroxybutyryl-CoA epimerase / enoyl-CoA isomerase: fadB.
- Glutaryl-CoA => Crotonoyl-CoA. Glutaryl-CoA + FAD <=> FADH2 + Crotonoyl-CoA + CO2 (R02487, EC 1.3.8.6). Catalysed by glutaryl-CoA dehydrogenase: OS670_14765.
- cis,cis-3,6-Dodecadienoyl-CoA <=> trans,cis-Lauro-2,6-dienoyl-CoA (R04756, EC 5.3.3.8). Catalysed by 3-hydroxyacyl-CoA dehydrogenase / enoyl-CoA hydratase / 3-hydroxybutyryl-CoA epimerase / enoyl-CoA isomerase: fadB.
- Primary alcohol <=> Aldehyde. Primary alcohol + NAD+ <=> Aldehyde + NADH + H+ (R00623, EC 1.1.1.1). Catalysed by S-(hydroxymethyl)glutathione dehydrogenase / alcohol dehydrogenase: OS670_18665.

Modules complete in this genome:
- beta-Oxidation, acyl-CoA synthesis (M00086)
- beta-Oxidation (M00087)
